Biosynthesis of various plant secondary metabolites - Staphylococcus debuckii
KEGG pathway sdb00999
Organism: Staphylococcus debuckii (Prokaryotes > Bacteria > Bacilli > Staphylococcus)
Projected from a reference pathway through KEGG orthologs, so not all of it need apply to this organism.
Class: Metabolism > Biosynthesis of other secondary metabolites

Reactions
* L-Methionine => S-Adenosyl-L-methionine. Orthophosphate + Diphosphate + S-Adenosyl-L-methionine <=> ATP + L-Methionine + H2O (R00177, EC 2.5.1.6). Catalysed by S-adenosylmethionine synthetase: CNQ82_08730.
* cis-beta-D-Glucosyl-2-hydroxycinnamate => cis-2-Hydroxycinnamate. cis-beta-D-Glucosyl-2-hydroxycinnamate + H2O <=> cis-2-Hydroxycinnamate + D-Glucose (R04998, EC 3.2.1.21). Catalysed by beta-glucosidase: CNQ82_01650.
* 3-Dehydroshikimate => 3,5-Dehydroshikimate. 3-Dehydroshikimate + NADP+ <=> 3,5-Dehydroshikimate + NADPH + H+ (R12885, EC 1.1.1.25). Catalysed by shikimate dehydrogenase: aroE (CNQ82_07920).
